Gluconeogenesis in Nanoarchaeum equitans Kin4-M

Genome GCA_000008085.1 (Other_Archaea); 1 of 6 orthologous groups present.

- PpsA, Phosphoenolpyruvate synthase/pyruvate phosphate dikinase (COG0574; EC 2.7.9.1;EC 2.7.9.2): NEQ406 (AAR39251.1, 296 aa)
  pyruvate + phosphate + ATP = phosphoenolpyruvate + AMP + diphosphate + H(+); pyruvate + ATP + H2O = phosphoenolpyruvate + AMP + phosphate + 2 H(+)
Not found in this genome: PckA (COG1866), PckG (COG1274), Fbp (COG0158), FbpC (COG3855), SuhB (COG0483)
